TCA cycle in Rubripirellula obstinata CECT 8602
Subsystem of EMBL GEMs Rubripirellula obstinata CECT 8602, a genome-scale metabolic model of Rubripirellula obstinata CECT 8602. It holds 4 reactions and 4 genes.
The model file names no subsystems; reactions are grouped by the subsystem or pathway that their identifiers have in BiGG, VMH, KEGG or MetaCyc, so a group may be only a fragment of its pathway.

- 2-Oxoglutarate + Coenzyme A + H+ + Oxidized ferredoxin → CO2 + Succinyl-CoA + Reduced ferredoxin in the cytosol. 2-oxoglutarate synthase (rev) (EC 1.2.7.3), no gene assigned.
- ATP + Bicarbonate + Pyruvate → ADP + H+ + Oxaloacetate + Phosphate in the cytosol. Pyruvate carboxylase (EC 6.4.1.1), encoded by WP_068265602.1.
- Nicotinamide adenine dinucleotide + Dihydrolipoamide → H+ + Nicotinamide adenine dinucleotide - reduced + Lipoamide in the cytosol. Pyruvate dehydrogenase (dihydrolipoamide dehydrogenase) reversible (EC 1.8.1.4), encoded by WP_068260925.1 or WP_068262557.1.
- 2-Oxoglutarate + H+ + Lipoamide ⇌ CO2 + S Succinyldihydrolipoamide in the cytosol. Oxoglutarate dehydrogenase (lipoamide) (EC 1.2.4.2), encoded by WP_068260453.1.

Genes: WP_068260453.1, WP_068265602.1, WP_068260925.1, WP_068262557.1